Porphyrin metabolism - Novosphingobium aromaticivorans
KEGG pathway nar00860
Organism: Novosphingobium aromaticivorans (Prokaryotes > Bacteria > Alphaproteobacteria > Novosphingobium)
Derived from the reference map by orthology, which does not show that the pathway is active here.
Class: Metabolism > Metabolism of cofactors and vitamins

Cobalamin biosynthesis, aerobic, uroporphyrinogen III => precorrin 2 => cobyrinate a,c-diamide (module M00925, complete in this genome):
(1) Uroporphyrinogen III => Precorrin 2. 2 S-Adenosyl-L-methionine + Uroporphyrinogen III <=> 2 S-Adenosyl-L-homocysteine + Precorrin 2 (R03194, EC 2.1.1.107). Catalysed by uroporphyrin-III C-methyltransferase / precorrin-2 dehydrogenase / sirohydrochlorin ferrochelatase: Saro_2674; uroporphyrin-III C-methyltransferase: Saro_2556, Saro_2965.
(2) Precorrin 2 => Precorrin 3A. S-Adenosyl-L-methionine + Precorrin 2 <=> S-Adenosyl-L-homocysteine + Precorrin 3A + H+ (R03948, EC 2.1.1.130). Catalysed by precorrin-2/cobalt-factor-2 C20-methyltransferase: Saro_0339.
(3) Precorrin 3A => Precorrin 3B. Precorrin 3A + Oxygen + NADH + H+ <=> Precorrin 3B + NAD+ + H2O (R05217, EC 1.14.13.83). Catalysed by precorrin-3B synthase: Saro_0341.
(4) Precorrin 3B => Precorrin 4. S-Adenosyl-L-methionine + Precorrin 3B <=> S-Adenosyl-L-homocysteine + Precorrin 4 (R05180, EC 2.1.1.131). Catalysed by precorrin-3B C17-methyltransferase / cobalt-factor III methyltransferase: Saro_0338.
(5) Precorrin 4 => Precorrin 5. S-Adenosyl-L-methionine + Precorrin 4 <=> S-Adenosyl-L-homocysteine + Precorrin 5 (R05181, EC 2.1.1.133). Catalysed by precorrin-4/cobalt-precorrin-4 C11-methyltransferase: Saro_0334.
(6) Precorrin 5 => Precorrin 6X. Precorrin 6X + Acetate + S-Adenosyl-L-homocysteine <=> Precorrin 5 + S-Adenosyl-L-methionine + H2O (R05219, EC 2.1.1.152). Catalysed by precorrin-6A synthase: Saro_0332.
(7) Precorrin 6X => Precorrin 6Y. Precorrin 6Y + NADP+ <=> Precorrin 6X + NADPH + H+ (R05150, EC 1.3.1.54). Catalysed by precorrin-6A/cobalt-precorrin-6A reductase: Saro_0337.
(8) Precorrin 6Y => Precorrin 8X. 2 S-Adenosyl-L-methionine + Precorrin 6Y <=> 2 S-Adenosyl-L-homocysteine + Precorrin 8X + CO2 (R05149, EC 2.1.1.132). Catalysed by precorrin-6B C5,15-methyltransferase / cobalt-precorrin-6B C5,C15-methyltransferase: Saro_0336.
(9) Precorrin 8X <=> Hydrogenobyrinate (R05177, EC 5.4.99.61). Catalysed by precorrin-8X/cobalt-precorrin-8 methylmutase: Saro_0340.
(10) Hydrogenobyrinate => Hydrogenobyrinate a,c diamide. Hydrogenobyrinate + 2 L-Glutamine + 2 ATP + 2 H2O <=> Hydrogenobyrinate a,c diamide + 2 Orthophosphate + 2 L-Glutamate + 2 ADP (R05224, EC 6.3.5.9). Catalysed by cobyrinic acid a,c-diamide synthase: Saro_0333.
(11) Hydrogenobyrinate a,c diamide => Cob(II)yrinate a,c diamide. Hydrogenobyrinate a,c diamide + Cobalt ion + ATP + H2O <=> Cob(II)yrinate a,c diamide + Orthophosphate + ADP + H+ (R05227, EC 6.6.1.2). Catalysed by cobaltochelatase CobN: Saro_0342; cobaltochelatase CobS: Saro_2891; cobaltochelatase CobT: Saro_2389.

Cobalamin biosynthesis, cobyrinate a,c-diamide => cobalamin (module M00122, complete in this genome):
(1) Cob(II)yrinate a,c diamide => Adenosyl cobyrinate a,c diamide. 2 ATP + 2 Cob(II)yrinate a,c diamide + [Reduced NADPH---hemoprotein reductase] <=> 2 Triphosphate + 2 Adenosyl cobyrinate a,c diamide + [Oxidized NADPH---hemoprotein reductase] (R12184, EC 2.5.1.17). Catalysed by cob(I)alamin adenosyltransferase: Saro_0553; cob(I)alamin adenosyltransferase: Saro_0331.
(2) Adenosyl cobyrinate a,c diamide => Adenosyl cobyrinate hexaamide. Adenosyl cobyrinate a,c diamide + 4 L-Glutamine + 4 ATP + 4 H2O <=> Adenosyl cobyrinate hexaamide + 4 L-Glutamate + 4 Orthophosphate + 4 ADP (R05225, EC 6.3.5.10). Catalysed by adenosylcobyric acid synthase: Saro_0323.
(3) Adenosyl cobyrinate hexaamide => Adenosyl cobinamide. ATP + Adenosyl cobyrinate hexaamide + (R)-1-Aminopropan-2-ol <=> ADP + Orthophosphate + Adenosyl cobinamide (R07302, EC 6.3.1.10). Catalysed by cobalamin biosynthesis protein CobC: Saro_0325; adenosylcobinamide-phosphate synthase: Saro_0324.
(4) Adenosyl cobinamide => Adenosyl cobinamide phosphate. Adenosyl cobinamide + ATP <=> Adenosyl cobinamide phosphate + ADP (R05221, EC 2.7.1.156). Catalysed by adenosylcobinamide kinase / adenosylcobinamide-phosphate guanylyltransferase: Saro_0322. Alternatively: Adenosyl cobinamide + GTP <=> Adenosyl cobinamide phosphate + GDP (R06558, EC 2.7.1.156). Catalysed by adenosylcobinamide kinase / adenosylcobinamide-phosphate guanylyltransferase: Saro_0322.
* Alternative to steps 3-4: Adenosyl cobyrinate hexaamide => Adenosyl cobinamide phosphate. Adenosyl cobyrinate hexaamide + D-1-Aminopropan-2-ol O-phosphate + ATP <=> Adenosyl cobinamide phosphate + ADP + Orthophosphate (R06529, EC 6.3.1.10). Catalysed by cobalamin biosynthesis protein CobC: Saro_0325; adenosylcobinamide-phosphate synthase: Saro_0324.
(5) Adenosyl cobinamide phosphate => Adenosine-GDP-cobinamide. Adenosyl cobinamide phosphate + GTP <=> Adenosine-GDP-cobinamide + Diphosphate (R05222, EC 2.7.7.62). Catalysed by adenosylcobinamide kinase / adenosylcobinamide-phosphate guanylyltransferase: Saro_0322.
(6) New starting compound: Dimethylbenzimidazole => N1-(5-Phospho-alpha-D-ribosyl)-5,6-dimethylbenzimidazole. Nicotinate D-ribonucleotide + Dimethylbenzimidazole <=> Nicotinate + N1-(5-Phospho-alpha-D-ribosyl)-5,6-dimethylbenzimidazole + H+ (R04148, EC 2.4.2.21). Catalysed by nicotinate-nucleotide--dimethylbenzimidazole phosphoribosyltransferase: Saro_0328.
(7) N1-(5-Phospho-alpha-D-ribosyl)-5,6-dimethylbenzimidazole => alpha-Ribazole. N1-(5-Phospho-alpha-D-ribosyl)-5,6-dimethylbenzimidazole + H2O <=> alpha-Ribazole + Orthophosphate (R04594, EC 3.1.3.73). Catalysed by alpha-ribazole phosphatase: Saro_0327.
(8) Adenosine-GDP-cobinamide + alpha-Ribazole => Cobamide coenzyme. Cobamide coenzyme + GMP <=> Adenosine-GDP-cobinamide + alpha-Ribazole (R05223, EC 2.7.8.26). Catalysed by adenosylcobinamide-GDP ribazoletransferase: Saro_0326.

Cobalamin biosynthesis, anaerobic, uroporphyrinogen III => sirohydrochlorin => cobyrinate a,c-diamide (module M00924, partly present):
(1) Uroporphyrinogen III => Precorrin 2. Reaction R03194 (Saro_2674, Saro_2556, Saro_2965), as in step 1 of module M00925.
(2) Precorrin 2 => Sirohydrochlorin. Precorrin 2 + NAD+ <=> Sirohydrochlorin + NADH + H+ (R03947, EC 1.3.1.76). Catalysed by uroporphyrin-III C-methyltransferase / precorrin-2 dehydrogenase / sirohydrochlorin ferrochelatase: Saro_2674.
(3) Sirohydrochlorin => Cobalt-sirohydrochlorin. Reaction R05807. No gene is listed for this step.
(4) Cobalt-sirohydrochlorin => Cobalt-factor III. Cobalt-sirohydrochlorin + S-Adenosyl-L-methionine <=> Cobalt-factor III + S-Adenosyl-L-homocysteine (R05808, EC 2.1.1.151). Catalysed by precorrin-2/cobalt-factor-2 C20-methyltransferase: Saro_0339.
(5) Cobalt-factor III => Cobalt-precorrin 4. S-Adenosyl-L-methionine + Cobalt-factor III + Reduced acceptor <=> S-Adenosyl-L-homocysteine + Cobalt-precorrin 4 + Acceptor (R11580, EC 2.1.1.272). Catalysed by precorrin-3B C17-methyltransferase / cobalt-factor III methyltransferase: Saro_0338.
(6) Cobalt-precorrin 4 => Cobalt-precorrin 5A. Cobalt-precorrin 4 + S-Adenosyl-L-methionine <=> Cobalt-precorrin 5A + S-Adenosyl-L-homocysteine (R05810, EC 2.1.1.271). Catalysed by precorrin-4/cobalt-precorrin-4 C11-methyltransferase: Saro_0334.
(7) Cobalt-precorrin 5A => Cobalt-precorrin 5B. Cobalt-precorrin 5A + H2O <=> Cobalt-precorrin 5B + Acetaldehyde (R07772, EC 3.7.1.12). Catalysed by cobalt-precorrin 5A hydrolase: Saro_0335.
(8) Cobalt-precorrin 5B => Cobalt-precorrin 6. Reaction R07773. No gene is listed for this step.
(9) Cobalt-precorrin 6 => Cobalt-dihydro-precorrin 6. Cobalt-precorrin 6 + NADH + H+ <=> Cobalt-dihydro-precorrin 6 + NAD+ (R05812, EC 1.3.1.106). Catalysed by precorrin-6A/cobalt-precorrin-6A reductase: Saro_0337.
(10) Cobalt-dihydro-precorrin 6 => Cobalt-precorrin 7. Cobalt-dihydro-precorrin 6 + S-Adenosyl-L-methionine <=> Cobalt-precorrin 7 + S-Adenosyl-L-homocysteine + CO2 (R07774, EC 2.1.1.196). Catalysed by precorrin-6B C5,15-methyltransferase / cobalt-precorrin-6B C5,C15-methyltransferase: Saro_0336.
(11) Cobalt-precorrin 7 => Cobalt-precorrin 8. Cobalt-precorrin 7 + S-Adenosyl-L-methionine <=> Cobalt-precorrin 8 + S-Adenosyl-L-homocysteine (R07775, EC 2.1.1.289). Catalysed by precorrin-6B C5,15-methyltransferase / cobalt-precorrin-6B C5,C15-methyltransferase: Saro_0336.
(12) Cobalt-precorrin 8 <=> Cobyrinate (R05814, EC 5.4.99.60). Catalysed by precorrin-8X/cobalt-precorrin-8 methylmutase: Saro_0340.
(13) Cobyrinate => Cob(II)yrinate a,c diamide. Cobyrinate + 2 L-Glutamine + 2 ATP + 2 H2O <=> Cob(II)yrinate a,c diamide + 2 L-Glutamate + 2 ADP + 2 Orthophosphate (R05815, EC 6.3.5.11). Catalysed by cobyrinic acid a,c-diamide synthase: Saro_0333.

Heme biosynthesis, plants and bacteria, glutamate => heme (module M00121, partly present):
(1) L-Glutamate => L-Glutamyl-tRNA(Glu). tRNA(Glu) + L-Glutamate + ATP <=> L-Glutamyl-tRNA(Glu) + Diphosphate + AMP (R05578, EC 6.1.1.17). Catalysed by glutamyl-tRNA synthetase: Saro_0967, Saro_2031.
(2) L-Glutamyl-tRNA(Glu) => (S)-4-Amino-5-oxopentanoate. Reaction R04109. No gene is listed for this step.
(3) (S)-4-Amino-5-oxopentanoate => 5-Aminolevulinate. 5-Aminolevulinate <=> (S)-4-Amino-5-oxopentanoate (R02272, EC 5.4.3.8). Catalysed by glutamate-1-semialdehyde 2,1-aminomutase: Saro_0248.
(4) 5-Aminolevulinate => Porphobilinogen. 2 5-Aminolevulinate <=> Porphobilinogen + 2 H2O (R00036, EC 4.2.1.24). Catalysed by porphobilinogen synthase: Saro_0073.
(5) Porphobilinogen => Hydroxymethylbilane. 4 Porphobilinogen + H2O <=> Hydroxymethylbilane + 4 Ammonia (R00084, EC 2.5.1.61). Catalysed by hydroxymethylbilane synthase: Saro_2786.
(6) Hydroxymethylbilane => Uroporphyrinogen III. Hydroxymethylbilane <=> Uroporphyrinogen III + H2O (R03165, EC 4.2.1.75). Catalysed by uroporphyrinogen-III synthase: Saro_2787.
(7) Uroporphyrinogen III => Coproporphyrinogen III. Uroporphyrinogen III <=> Coproporphyrinogen III + 4 CO2 (R03197, EC 4.1.1.37). Catalysed by uroporphyrinogen decarboxylase: Saro_0118.
(8) Coproporphyrinogen III => Protoporphyrinogen IX. Coproporphyrinogen III + Oxygen <=> Protoporphyrinogen IX + 2 CO2 + 2 H2O (R03220, EC 1.3.3.3). Catalysed by coproporphyrinogen III oxidase: Saro_2536. Alternatively: Coproporphyrinogen III + 2 S-Adenosyl-L-methionine <=> Protoporphyrinogen IX + 2 CO2 + 2 L-Methionine + 2 5'-Deoxyadenosine (R06895, EC 1.3.98.3). Catalysed by oxygen-independent coproporphyrinogen III oxidase: Saro_2569.
(9) Protoporphyrinogen IX => Protoporphyrin. Protoporphyrinogen IX + 3 Acceptor <=> Protoporphyrin + 3 Reduced acceptor (R12605, EC 1.3.99.-). Catalysed by protoporphyrinogen IX oxidase: Saro_0119.
(10) Protoporphyrin => Heme. Protoporphyrin + Fe2+ <=> Heme + 2 H+ (R00310, EC 4.98.1.1). Catalysed by protoporphyrin/coproporphyrin ferrochelatase: Saro_3336.

Further reactions:
* Coproporphyrin III => Fe-coproporphyrin III. Fe-coproporphyrin III + 2 H+ <=> Coproporphyrin III + Fe2+ (R11329, EC 4.99.1.9). Catalysed by protoporphyrin/coproporphyrin ferrochelatase: Saro_3336.
* Glycine => 5-Aminolevulinate. Succinyl-CoA + Glycine <=> 5-Aminolevulinate + CoA + CO2 (R00830, EC 2.3.1.37). Catalysed by 5-aminolevulinate synthase: Saro_1797.
* Sirohydrochlorin => Siroheme. Siroheme + 2 H+ <=> Fe2+ + Sirohydrochlorin (R02864, EC 4.99.1.4). Catalysed by uroporphyrin-III C-methyltransferase / precorrin-2 dehydrogenase / sirohydrochlorin ferrochelatase: Saro_2674.
* Cob(I)yrinate a,c diamide => Adenosyl cobyrinate a,c diamide. Cob(I)yrinate a,c diamide + ATP <=> Adenosyl cobyrinate a,c diamide + Triphosphate (R05220, EC 2.5.1.17). Catalysed by cob(I)alamin adenosyltransferase: Saro_0553; cob(I)alamin adenosyltransferase: Saro_0331.
* Uroporphyrinogen I => Coproporphyrinogen I. Uroporphyrinogen I <=> Coproporphyrinogen I + 4 CO2 (R04972, EC 4.1.1.37). Catalysed by uroporphyrinogen decarboxylase: Saro_0118.
* Heme => Heme O. Heme + H2O + trans,trans-Farnesyl diphosphate <=> Heme O + Diphosphate (R07411, EC 2.5.1.141). Catalysed by heme o synthase: Saro_0915.
* Heme O => Heme A. Heme O + H2O + 2 Acceptor <=> Heme A + 2 Reduced acceptor (R07412, EC 1.17.99.9). Catalysed by heme a synthase: Saro_3288.
* Cob(I)alamin => Cobamide coenzyme. ATP + Cob(I)alamin <=> Triphosphate + Cobamide coenzyme (R01492, EC 2.5.1.17). Catalysed by cob(I)alamin adenosyltransferase: Saro_0553; cob(I)alamin adenosyltransferase: Saro_0331.
* Cobinamide => Adenosyl cobinamide. ATP + Cobinamide <=> Triphosphate + Adenosyl cobinamide (R07268, EC 2.5.1.17). Catalysed by cob(I)alamin adenosyltransferase: Saro_0553; cob(I)alamin adenosyltransferase: Saro_0331.

Modules complete in this genome:
* Cobalamin biosynthesis, cobyrinate a,c-diamide => cobalamin (M00122)
* Cobalamin biosynthesis, aerobic, uroporphyrinogen III => precorrin 2 => cobyrinate a,c-diamide (M00925)
